2-deoxy-D-ribose 1-phosphate degradation in Peptacetobacter hominis

Class: Carbohydrate degradation. Proteins placed by automatic annotation (unreviewed entries).

Sub-pathway: D-glyceraldehyde 3-phosphate and acetaldehyde from 2-deoxy-alpha-D-ribose 1-phosphate
Step 2 of 2: deoxyribose-phosphate aldolase (EC 4.1.2.4). Genes: deoC (EXD82_04560, A0A544QW29), deoC (EXD82_03910, A0A544QWC7), deoC (EXD82_01415, A0A544QXI5)
  2-deoxy-D-ribose 5-phosphate = D-glyceraldehyde 3-phosphate + acetaldehyde [RHEA:12821]
